Quorum sensing - Stenotrophomonas indicatrix
KEGG pathway sinc02024
Organism: Stenotrophomonas indicatrix (Prokaryotes > Bacteria > other Gammaproteobacteria > Stenotrophomonas)
Derived from the reference map by orthology, which does not show that the pathway is active here.
Class: Cellular Processes > Cellular community - prokaryotes

Quorum sensing (QS) is a regulatory system that allows bacteria to share information about cell density and adjust gene expression accordingly. All QS bacteria produce and release chemical signal molecules called autoinducers (AIs) that increase in concentration as a function of cell density. The most commonly studied AIs belong to one of the following three categories: acylated homoserine lactones, also referred to as AI-1, used by Gram-negative bacteria; peptide signals, used by Gram-positive bacteria; and AI-2, used by both Gram-negative and Gram-positive bacteria. QS can be divided into at least 4 steps: production of AIs by the bacterial cell; release of AIs, either actively or passively, into the surrounding environment; recognition of AIs by specific receptors; and leading to changes in gene regulation once they exceed a threshold concentration. The processes controlled by QS include virulence, competence, conjugation, antibiotic production, motility, sporulation, and biofilm formation.

## Interactions and regulation (reference wiring, genes placed by orthology)
Key: -> activation, -| inhibition, => induced expression, =| repressed expression, --- binding, -+- dissociation, ..> indirect effect, -/- lost interaction, ... state change.
fadD is linked to rpfC/rcsC_17 via cis-11-Methyl-2-dodecenoic acid
rpfC/rcsC_17 -> rpfG (phosphorylation)
fadB_2 is linked to rpfC/rcsC_17 via cis-11-Methyl-2-dodecenoic acid
clp => zur

## Genes
hfq (DAIF1_15620): RNA-binding protein Hfq [K03666]
trpE (DAIF1_38490): anthranilate synthase component 1 [K01657; EC 4.1.3.27]
trpG (DAIF1_38470): anthranilate synthase component 2 [K01658; EC 4.1.3.27]
aroH (DAIF1_08410): phospho-2-dehydro-3-deoxyheptonate aldolase [K01626; EC 2.5.1.54]
aroG (DAIF1_37490): phospho-2-dehydro-3-deoxyheptonate aldolase, Phe-sensitive [K01626; EC 2.5.1.54]
kdpE (DAIF1_03310): transcriptional regulatory protein KdpE [K07667]
fadB_2 (DAIF1_20010): fatty acid oxidation complex subunit alpha [K13816]
DAIF1_19040: hypothetical protein [K20276]
fadD (DAIF1_20020): long-chain-fatty-acid--CoA ligase [K01897; EC 6.2.1.3]
rpfC (DAIF1_20000): sensory/regulatory protein RpfC [K10715; EC 2.7.13.3]
rcsC_17 (DAIF1_40370): sensor histidine kinase RcsC [K10715; EC 2.7.13.3]
rpfG (DAIF1_19990): cyclic di-GMP phosphodiesterase response regulator RpfG [K13815]
clp (DAIF1_38420): CRP-like protein Clp [K10914]
zur (DAIF1_12910): zinc uptake regulation protein [K09823]
ribA (DAIF1_37120): GTP cyclohydrolase-2 [K01497; EC 3.5.4.25]
ribD (DAIF1_06410): riboflavin biosynthesis protein RibD [K11752; EC 3.5.4.26, 1.1.1.193]
oprM_2 (DAIF1_35910): outer membrane protein OprM [K18139]
yidC (DAIF1_41960): membrane protein insertase YidC [K03217]
bprV (DAIF1_06080): extracellular basic protease [K14645; EC 3.4.21.-]
DAIF1_07690: subtilase family protein [K14645; EC 3.4.21.-]
secE (DAIF1_08000): protein translocase subunit SecE [K03073]
DAIF1_29430: preprotein translocase SecG subunit [K03075]
secY (DAIF1_08330): protein translocase subunit SecY [K03076]
yajC (DAIF1_17690): Sec translocon accessory complex subunit YajC [K03210]
secA (DAIF1_06810): protein translocase subunit SecA [K03070; EC 7.4.2.8]
ftsY_1 (DAIF1_16340): signal recognition particle receptor FtsY [K03110]
secB (DAIF1_01400): protein-export protein SecB [K03071]
ffh (DAIF1_12230): signal recognition particle protein [K03106; EC 3.6.5.4]
plcN (DAIF1_15790): Non-hemolytic phospholipase C [K01114; EC 3.1.4.3]
